Organism: Actinidia chinensis
Source: MapMan bin assignment (PLAZA 5.0)

Genes assigned to this bin (3):
- Actinidia16312
- Actinidia40166
- Actinidia20892

MapMan bin: Chromatin organisation > nucleosome remodeling > SWI/SNF chromatin remodeling complexes > core modules > ATPase component SYD/BRM/MINU
Identifier: 12.4.1.1.1
Parent bin: Chromatin organisation > nucleosome remodeling > SWI/SNF chromatin remodeling complexes > core modules
